Organism: Zootermopsis nevadensis. Proteins placed by automatic annotation (unreviewed entries).

Member: ribonucleoside-diphosphate reductase (EC 1.17.4.1). Genes: L798_00906 (A0A067RQQ2)
  a 2'-deoxyribonucleoside 5'-diphosphate + [thioredoxin]-disulfide + H2O = a ribonucleoside 5'-diphosphate + [thioredoxin]-dithiol [RHEA:23252]

Pathway: DNA replication (genetic information processing) in Zootermopsis nevadensis.
